Organism: Panicum hallii var. hallii ("HAL2")

Inferred computationally, by protein orthology, from the curated rice pathway; names of forms and residue numbers follow that pathway's proteins.

Steps in order:

Step 1: Folatepolyglutamate(n)
a folylpolyglutamate(n+1) → L-Glu + a folylpolyglutamate(n)
Location: cytosol
Catalysed by: GQ55_3G201900, gamma-glutamyl-peptidase activity (EC 3.4.19.9)
Where:
  L-Glu = L-glutamate(1-)
Next: step 2

Step 2: a folylpolyglutamate(n)+L-glutamate+ATP->a folylpolyglutamate(n+1)+phosphate+ADP
a folylpolyglutamate(n) + L-Glu + ATP → a folylpolyglutamate(n+1) + Pi + ADP
Location: cytosol
Catalysed by: Tetrahydrofolate synthase., tetrahydrofolylpolyglutamate synthase activity (EC 6.3.2.17)
Where:
  Tetrahydrofolate synthase. = any of GQ55_9G192900, GQ55_9G645400
Next: step 1

Members (3): GQ55_3G201900, GQ55_9G192900, GQ55_9G645400

Pathway: Folate polyglutamylation II
Plant Reactome R-PHH-1119484; GO: tetrahydrofolylpolyglutamate biosynthetic process (GO:0046901)

Parent pathway: Cofactor biosyntheses